Organism: Rattus norvegicus (translated from human by orthology)
Evidence: text mining, prediction, high-throughput screens or automatic expansion of pathway diagrams; not curated as such by hand

Text-mined or predicted regulation:
A6HJ62 induces transcription of [this gene product] [ExTRI; PMID 21602494]
Transcription factors without a cited paper, each regulates transcription of [this gene product]: A0A8I5ZMQ8, Egr1, Gata3 [PAZAR, DoRothEA confidence D]

Target: Cd207
Identifier: D3ZBX0